Chorismate biosynthesis in Thermotoga neapolitana DSM 4359

Class: Metabolic intermediate biosynthesis. Proteins placed by automatic annotation (unreviewed entries).

Sub-pathway: chorismate from D-erythrose 4-phosphate and phosphoenolpyruvate
Step 5 of 7: shikimate kinase (EC 2.7.1.71). Genes: aroK (CTN_0322, B9KBV2)
  shikimate + ATP = 3-phosphoshikimate + ADP + H(+) [RHEA:13121]
Step 7 of 7: chorismate synthase (EC 4.2.3.5). Genes: aroC (CTN_0323, B9KBV3)
  5-O-(1-carboxyvinyl)-3-phosphoshikimate = chorismate + phosphate [RHEA:21020]
